UMP biosynthesis via de novo pathway in Halorubrum aidingense JCM 13560

Class: Pyrimidine metabolism. Proteins placed by automatic annotation (unreviewed entries).

Sub-pathway: (S)-dihydroorotate from bicarbonate
Step 1 of 3: carbamoyl-phosphate synthase (glutamine-hydrolyzing) (EC 6.3.5.5); glutaminase (EC 3.5.1.2). Genes: carA (C461_10963, M0P956)
  hydrogencarbonate + L-glutamine + 2 ATP + H2O = carbamoyl phosphate + L-glutamate + 2 ADP + phosphate + 2 H(+) [RHEA:18633]
  L-glutamine + H2O = L-glutamate + NH4(+) [RHEA:15889]
Step 1 of 3: carbamoyl-phosphate synthase (glutamine-hydrolyzing) (EC 6.3.5.5); carbamoyl-phosphate synthase (ammonia) (EC 6.3.4.16). Genes: carB (C461_07089, M0PBD9)
  hydrogencarbonate + L-glutamine + 2 ATP + H2O = carbamoyl phosphate + L-glutamate + 2 ADP + phosphate + 2 H(+) [RHEA:18633]
  hydrogencarbonate + NH4(+) + 2 ATP = carbamoyl phosphate + 2 ADP + phosphate + 2 H(+) [RHEA:18029]
Step 2 of 3: aspartate carbamoyltransferase (EC 2.1.3.2). Genes: pyrB (C461_06554, M0PDU3)
  carbamoyl phosphate + L-aspartate = N-carbamoyl-L-aspartate + phosphate + H(+) [RHEA:20013]
Step 3 of 3: dihydroorotase (EC 3.5.2.3). Genes: pyrC (C461_08499, M0PD01)
  (S)-dihydroorotate + H2O = N-carbamoyl-L-aspartate + H(+) [RHEA:24296]

Sub-pathway: orotate from (S)-dihydroorotate (quinone route)
Step 1 of 1: dihydroorotate dehydrogenase (quinone) (EC 1.3.5.2). Genes: pyrD (C461_13193, M0P998)
  (S)-dihydroorotate + a quinone = orotate + a quinol [RHEA:30187]

Sub-pathway: UMP from orotate
Step 1 of 2: orotate phosphoribosyltransferase (EC 2.4.2.10). Genes: pyrE (C461_09093, M0PBH2)
  orotidine 5'-phosphate + diphosphate = orotate + 5-phospho-alpha-D-ribose 1-diphosphate [RHEA:10380]
Step 2 of 2: orotidine-5'-phosphate decarboxylase (EC 4.1.1.23). Genes: pyrF (C461_07604, M0PDI5)
  orotidine 5'-phosphate + H(+) = UMP + CO2 [RHEA:11596]
